A KEGG organism pathway
Organism: Kosakonia radicincitans (Prokaryotes > Bacteria > Enterobacteria > Kosakonia)
Derived from the reference map by orthology, which does not show that the pathway is active here.

Reactions
- D-Ornithine <=> 5-Amino-2-oxopentanoic acid. D-Ornithine + 2-Oxo acid <=> 5-Amino-2-oxopentanoic acid + D-Amino acid (R02459, EC 2.6.1.21). Catalysed by D-alanine transaminase: A3780_04105.
- D-Arginine <=> 5-Guanidino-2-oxopentanoate. D-Arginine + 2-Oxo acid <=> 5-Guanidino-2-oxopentanoate + D-Amino acid (R02924, EC 2.6.1.21). Catalysed by D-alanine transaminase: A3780_04105.
- L-Arginine <=> D-Arginine (R00567, EC 5.1.1.10). Catalysed by amino-acid racemase: A3780_19530.
- L-Alanine <=> D-Alanine (R00401, EC 5.1.1.1). Catalysed by alanine racemase: A3780_13425, alr (A3780_26280).
- D-Alanine <=> Pyruvate. D-Alanine + 2-Oxoglutarate <=> Pyruvate + D-Glutamate (R01148, EC 2.6.1.21). Catalysed by D-alanine transaminase: A3780_04105.
- D-Alanine => D-Alanyl-D-alanine. ATP + 2 D-Alanine <=> ADP + Orthophosphate + D-Alanyl-D-alanine (R01150, EC 6.3.2.4). Catalysed by D-alanine-D-alanine ligase: ddl (A3780_02725), A3780_04180.
- D-Alanine <=> Pyruvate. D-Amino acid + Pyruvate <=> 2-Oxo acid + D-Alanine (R01344, EC 2.6.1.21). Catalysed by D-alanine transaminase: A3780_04105.
- D-Alanine => O-D-Alanyl-poly(ribitol phosphate). ATP + D-Alanine + Poly(ribitol phosphate) <=> AMP + Diphosphate + O-D-Alanyl-poly(ribitol phosphate) (R02718, EC 6.1.1.13). Catalysed by D-alanine--poly(phosphoribitol) ligase subunit 1: A3780_09205; D-alanine--poly(phosphoribitol) ligase subunit 2: A3780_09200.
- L-Aspartate <=> D-Aspartate (R00491, EC 5.1.1.13). Catalysed by aspartate racemase: A3780_00885.
- L-Glutamine <=> D-Glutamine (R00579, EC 5.1.1.10). Catalysed by amino-acid racemase: A3780_19530.
- D-Glutamine => D-Glutamate. D-Glutamine + H2O <=> D-Glutamate + Ammonia (R01579, EC 3.5.1.2). Catalysed by glutaminase: A3780_10575.
- D-Glutamate => UDP-N-acetylmuramoyl-L-alanyl-D-glutamate. ATP + UDP-N-acetylmuramoyl-L-alanine + D-Glutamate <=> ADP + Orthophosphate + UDP-N-acetylmuramoyl-L-alanyl-D-glutamate (R02783, EC 6.3.2.9). Catalysed by UDP-N-acetylmuramoylalanine--D-glutamate ligase: murD (A3780_02705).
- D-Glutamate => N-Acetyl-D-glutamate. D-Glutamate + Acetyl-CoA <=> N-Acetyl-D-glutamate + CoA (R13096, EC 2.3.1.-). Catalysed by D-glutamate N-acetyltransferase: A3780_04095.
- N-Acetyl-D-glutamate <=> N-Acetyl-L-glutamate (R13097, EC 5.1.1.25). Catalysed by L-Ala-D/L-Glu epimerase / N-acetyl-D-glutamate racemase: A3780_04100, A3780_12060.
- L-Glutamate <=> D-Glutamate (R00260, EC 5.1.1.3). Catalysed by glutamate racemase: A3780_25400.
- L-Serine <=> D-Serine (R00589, EC 5.1.1.10). Catalysed by amino-acid racemase: A3780_19530.
- D-Serine <=> Pyruvate. D-Serine <=> Pyruvate + Ammonia (R00221, EC 4.3.1.18). Catalysed by D-serine dehydratase: A3780_24585.
- L-Ornithine <=> D-Ornithine (R00672, EC 5.1.1.10). Catalysed by amino-acid racemase: A3780_19530.
- D-Phenylalanine => Phenylpyruvate. D-Phenylalanine + H2O + Quinone <=> Phenylpyruvate + Ammonia + Hydroquinone (R01374, EC 1.4.5.1). Catalysed by D-amino-acid dehydrogenase: A3780_13430.
- D-Phenylalanine <=> Phenylpyruvate. D-Phenylalanine + 2-Oxoglutarate <=> Phenylpyruvate + D-Glutamate (R01582, EC 2.6.1.21). Catalysed by D-alanine transaminase: A3780_04105.
- L-Cysteine <=> D-Cysteine (R00903, EC 5.1.1.10). Catalysed by amino-acid racemase: A3780_19530.
- D-Cysteine => Pyruvate. D-Cysteine + H2O <=> Hydrogen sulfide + Ammonia + Pyruvate (R01874, EC 4.4.1.15). Catalysed by D-cysteine desulfhydrase: A3780_14095.
- LL-2,6-Diaminoheptanedioate <=> meso-2,6-Diaminoheptanedioate (R02735, EC 5.1.1.7). Catalysed by diaminopimelate epimerase: dapF (A3780_25630).
- meso-2,6-Diaminoheptanedioate => L-Lysine. meso-2,6-Diaminoheptanedioate <=> L-Lysine + CO2 (R00451, EC 4.1.1.20). Catalysed by diaminopimelate decarboxylase: A3780_19520.
- L-Lysine <=> D-Lysine (R00460, EC 5.1.1.10). Catalysed by amino-acid racemase: A3780_19530.
- D-Lysine => 6-Amino-2-oxohexanoate. D-Lysine + 2-Oxo acid <=> 6-Amino-2-oxohexanoate + D-Amino acid (R02851, EC 2.6.1.21). Catalysed by D-alanine transaminase: A3780_04105.

The pathway described above: D-Amino acid metabolism - Kosakonia radicincitans
KEGG pathway krd00470
Class: Metabolism > Metabolism of other amino acids
